Propanoate metabolism in Vibrio splendidus
Subsystem of Vibrio_splendidus_S52_bc47_testmultiplegenomes (TheMEMOLab/SalmonMicrobialGenomeAtlas_SMGA), a genome-scale metabolic model of Vibrio splendidus. It holds 10 reactions and 14 genes.
The model file names no subsystems; reactions are grouped by the subsystem or pathway that their identifiers have in BiGG, VMH, KEGG or MetaCyc, so a group may be only a fragment of its pathway.

1. 2S 3R 3 hydroxybutane 1 2 3 tricarboxylate pyruvate lyase succinate forming, EC 4.1.3.30
   Methylisocitrate <=> Pyruvate + Succinate  (cytosol)
   Genes: Vibrio_splendidus_S52_bc47__testmultiplegenomes.RAST.CDS.2452

2. Propanoate CoA ligase ADP forming, EC 6.2.1.13
   ATP + CoA + Propionate (n-C3:0) => ADP + Phosphate + Propanoyl-CoA  (cytosol)
   Genes: Vibrio_splendidus_S52_bc47__testmultiplegenomes.RAST.CDS.2456

3. propanoyl CoA phosphate propanoyltransferase, EC 2.3.1.-, 2.3.1.222, 2.3.1.8
   Phosphate + Propanoyl-CoA <=> CoA + Propanoyl phosphate  (cytosol)
   Genes: Vibrio_splendidus_S52_bc47__testmultiplegenomes.RAST.CDS.2030 or Vibrio_splendidus_S52_bc47__testmultiplegenomes.RAST.CDS.3926

4. propanoyl CoA oxaloacetate C propanoyltransferase thioester hydrolysing 1 carboxyethyl forming, EC 2.3.3.5, 4.1.3.31
   H2O + Oxaloacetate + Propanoyl-CoA => H+ + CoA + 2-Methylcitrate  (cytosol)
   Genes: Vibrio_splendidus_S52_bc47__testmultiplegenomes.RAST.CDS.2453

5. propanoyl CoA formate C propanoyltransferase, EC 2.3.1.-, 2.3.1.54
   CoA + 2-Oxobutanoate <=> Formate + Propanoyl-CoA  (cytosol)
   Genes: Vibrio_splendidus_S52_bc47__testmultiplegenomes.RAST.CDS.2088

6. Propionyladenylate CoA propionyltransferase, EC 6.2.1.1, 6.2.1.17
   CoA + Propinol adenylate => H+ + AMP + Propanoyl-CoA  (cytosol)
   Genes: Vibrio_splendidus_S52_bc47__testmultiplegenomes.RAST.CDS.1232

7. glycerone phosphate phosphate lyase methylglyoxal forming, EC 4.2.3.3
   Dihydroxyacetone phosphate => Phosphate + Methylglyoxal  (cytosol)
   Genes: Vibrio_splendidus_S52_bc47__testmultiplegenomes.RAST.CDS.3194

8. R02528, EC 1.1.1.-
   H+ + NADPH + Methylglyoxal <=> NADP+ + Acetol cytosol  (cytosol)
   Genes: Vibrio_splendidus_S52_bc47__testmultiplegenomes.RAST.CDS.4367

9. Propane 1 3 diol NAD plus 1 oxidoreductase, EC 1.1.1.1, 1.1.1.202
   H+ + NADH + Propanal <=> NAD+ + 1-Propanol  (cytosol)
   Genes: Vibrio_splendidus_S52_bc47__testmultiplegenomes.RAST.CDS.4398 or Vibrio_splendidus_S52_bc47__testmultiplegenomes.RAST.CDS.3175 or Vibrio_splendidus_S52_bc47__testmultiplegenomes.RAST.CDS.1997

10. 2S 3R 3 Hydroxybutane 1 2 3 tricarboxylate hydro lyase, EC 4.2.1.99
   Methylisocitrate <=> H2O + Cis-2-Methylaconitate  (cytosol)
   Genes: Vibrio_splendidus_S52_bc47__testmultiplegenomes.RAST.CDS.1599 or Vibrio_splendidus_S52_bc47__testmultiplegenomes.RAST.CDS.1598

Genes: Vibrio_splendidus_S52_bc47__testmultiplegenomes.RAST.CDS.2452, Vibrio_splendidus_S52_bc47__testmultiplegenomes.RAST.CDS.2456, Vibrio_splendidus_S52_bc47__testmultiplegenomes.RAST.CDS.2030, Vibrio_splendidus_S52_bc47__testmultiplegenomes.RAST.CDS.3926, Vibrio_splendidus_S52_bc47__testmultiplegenomes.RAST.CDS.1232, Vibrio_splendidus_S52_bc47__testmultiplegenomes.RAST.CDS.2453, Vibrio_splendidus_S52_bc47__testmultiplegenomes.RAST.CDS.3194, Vibrio_splendidus_S52_bc47__testmultiplegenomes.RAST.CDS.4398, Vibrio_splendidus_S52_bc47__testmultiplegenomes.RAST.CDS.3175, Vibrio_splendidus_S52_bc47__testmultiplegenomes.RAST.CDS.1997, Vibrio_splendidus_S52_bc47__testmultiplegenomes.RAST.CDS.4367, Vibrio_splendidus_S52_bc47__testmultiplegenomes.RAST.CDS.1599, Vibrio_splendidus_S52_bc47__testmultiplegenomes.RAST.CDS.1598, Vibrio_splendidus_S52_bc47__testmultiplegenomes.RAST.CDS.2088